Organism: Cucumis sativus
Source: MapMan bin assignment (MapMan store resource 536)

Genes assigned to this bin (4):
csav3_5g038230, csav3_3g018860, csav3_5g025090, csav3_6g037340

MapMan bin: Vesicle trafficking > anterograde trafficking > protein cargo receptor activities > P24 GPI-anchor protein cargo receptor complex > component p24-delta
Identifier: 22.1.2.1.2
Parent bin: Vesicle trafficking > anterograde trafficking > protein cargo receptor activities > P24 GPI-anchor protein cargo receptor complex
